Organism: Nostoc minutum NIES-26. Proteins placed by automatic annotation (unreviewed entries).

Sub-pathway: IMP from 5-formamido-1-(5-phospho-D-ribosyl)imidazole-4-carboxamide
Step 1 of 1: IMP cyclohydrolase (EC 3.5.4.10); phosphoribosylaminoimidazolecarboxamide formyltransferase (EC 2.1.2.3). Genes: purH (A6770_12660, A0A367RSD3)
  IMP + H2O = 5-formamido-1-(5-phospho-D-ribosyl)imidazole-4-carboxamide [RHEA:18445]
  (6R)-10-formyltetrahydrofolate + 5-amino-1-(5-phospho-beta-D-ribosyl)imidazole-4-carboxamide = 5-formamido-1-(5-phospho-D-ribosyl)imidazole-4-carboxamide + (6S)-5,6,7,8-tetrahydrofolate [RHEA:22192]

Sub-pathway: N(1)-(5-phospho-D-ribosyl)glycinamide from 5-phospho-alpha-D-ribose 1-diphosphate
Step 1 of 2: amidophosphoribosyltransferase (EC 2.4.2.14). Genes: purF (A6770_13055, A0A367RQH0)
  5-phospho-beta-D-ribosylamine + L-glutamate + diphosphate = 5-phospho-alpha-D-ribose 1-diphosphate + L-glutamine + H2O [RHEA:14905]
Step 2 of 2: phosphoribosylamine--glycine ligase (EC 6.3.4.13). Genes: purD (A6770_32535, A0A367Q6J9)
  5-phospho-beta-D-ribosylamine + glycine + ATP = N(1)-(5-phospho-beta-D-ribosyl)glycinamide + ADP + phosphate + H(+) [RHEA:17453]

Sub-pathway: N(2)-formyl-N(1)-(5-phospho-D-ribosyl)glycinamide from N(1)-(5-phospho-D-ribosyl)glycinamide (10-formyl THF route)
Step 1 of 1: phosphoribosylglycinamide formyltransferase 1 (EC 2.1.2.2). Genes: purN (A6770_08835, A0A367RZN8)
  N(1)-(5-phospho-beta-D-ribosyl)glycinamide + (6R)-10-formyltetrahydrofolate = N(2)-formyl-N(1)-(5-phospho-beta-D-ribosyl)glycinamide + (6S)-5,6,7,8-tetrahydrofolate + H(+) [RHEA:15053]

Sub-pathway: N(2)-formyl-N(1)-(5-phospho-D-ribosyl)glycinamide from N(1)-(5-phospho-D-ribosyl)glycinamide (formate route)
Step 1 of 1: phosphoribosylglycinamide formyltransferase 2 (EC 6.3.1.21). Genes: purT (A6770_00170, A0A367QXC2)
  N(1)-(5-phospho-beta-D-ribosyl)glycinamide + formate + ATP = N(2)-formyl-N(1)-(5-phospho-beta-D-ribosyl)glycinamide + ADP + phosphate + H(+) [RHEA:24829]

Sub-pathway: 5-amino-1-(5-phospho-D-ribosyl)imidazole from N(2)-formyl-N(1)-(5-phospho-D-ribosyl)glycinamide
Step 1 of 2: phosphoribosylformylglycinamidine synthase (EC 6.3.5.3). Genes: purS (A6770_16885, A0A367RFY3), purL (A6770_13050, A0A367RNZ0)
  N(2)-formyl-N(1)-(5-phospho-beta-D-ribosyl)glycinamide + L-glutamine + ATP + H2O = 2-formamido-N(1)-(5-O-phospho-beta-D-ribosyl)acetamidine + L-glutamate + ADP + phosphate + H(+) [RHEA:17129]
Step 1 of 2: phosphoribosylformylglycinamidine synthase (EC 6.3.5.3); glutaminase (EC 3.5.1.2). Genes: purQ (A6770_16880, A0A367RFY9)
  N(2)-formyl-N(1)-(5-phospho-beta-D-ribosyl)glycinamide + L-glutamine + ATP + H2O = 2-formamido-N(1)-(5-O-phospho-beta-D-ribosyl)acetamidine + L-glutamate + ADP + phosphate + H(+) [RHEA:17129]
  L-glutamine + H2O = L-glutamate + NH4(+) [RHEA:15889]

Sub-pathway: 5-amino-1-(5-phospho-D-ribosyl)imidazole-4-carboxylate from 5-amino-1-(5-phospho-D-ribosyl)imidazole (N5-CAIR route)
Step 1 of 2: 5-(carboxyamino)imidazole ribonucleotide synthase (EC 6.3.4.18). Genes: purK (A6770_17510, A0A367RC68)
  5-amino-1-(5-phospho-beta-D-ribosyl)imidazole + hydrogencarbonate + ATP = 5-carboxyamino-1-(5-phospho-D-ribosyl)imidazole + ADP + phosphate + 2 H(+) [RHEA:19317]
Step 2 of 2: 5-(carboxyamino)imidazole ribonucleotide mutase (EC 5.4.99.18). Genes: purE (A6770_17310, A0A367RDF0)
  5-carboxyamino-1-(5-phospho-D-ribosyl)imidazole + H(+) = 5-amino-1-(5-phospho-D-ribosyl)imidazole-4-carboxylate [RHEA:13193]

Sub-pathway: 5-amino-1-(5-phospho-D-ribosyl)imidazole-4-carboxamide from 5-amino-1-(5-phospho-D-ribosyl)imidazole-4-carboxylate
Step 1 of 2: phosphoribosylaminoimidazolesuccinocarboxamide synthase (EC 6.3.2.6). Genes: purC (A6770_16695, A0A367RDU1)
  5-amino-1-(5-phospho-D-ribosyl)imidazole-4-carboxylate + L-aspartate + ATP = (2S)-2-[5-amino-1-(5-phospho-beta-D-ribosyl)imidazole-4-carboxamido]succinate + ADP + phosphate + 2 H(+) [RHEA:22628]
Step 2 of 2: adenylosuccinate lyase (EC 4.3.2.2). Genes: A6770_12695 (A0A367RQB5)
  (2S)-2-[5-amino-1-(5-phospho-beta-D-ribosyl)imidazole-4-carboxamido]succinate = 5-amino-1-(5-phospho-beta-D-ribosyl)imidazole-4-carboxamide + fumarate [RHEA:23920]
  N(6)-(1,2-dicarboxyethyl)-AMP = fumarate + AMP [RHEA:16853]

Sub-pathway: formate from 10-formyl-5,6,7,8-tetrahydrofolate
Step 1 of 1: formyltetrahydrofolate deformylase (EC 3.5.1.10). Genes: purU (A6770_21015, A0A367R4Y0)
  (6R)-10-formyltetrahydrofolate + H2O = (6S)-5,6,7,8-tetrahydrofolate + formate + H(+) [RHEA:19833]

Pathway: IMP biosynthesis via de novo pathway (purine metabolism) in Nostoc minutum NIES-26.
